Pathway: Biosynthesis of unsaturated fatty acids - Trichomonas vaginalis
KEGG pathway tva01040
Organism: Trichomonas vaginalis (Eukaryotes > Protists > Metamonada > Trichomonads)
The steps and any description are KEGG's general ones. This genome's genes are matched to them by orthology.
Class: Metabolism > Lipid metabolism

[Reactions]
* NADPH + H+ + (2E)-Octadecenoyl-CoA => Stearoyl-CoA. (2E)-Octadecenoyl-CoA + NADPH + H+ <=> Stearoyl-CoA + NADP+ (R07761, EC 1.3.1.93). Catalysed by very-long-chain enoyl-CoA reductase: TVAG_2v0523940.
